Solute transport > carrier-mediated transport > APC superfamily > AAAP family > amino acid transporter (LHT)
Arabidopsis thaliana, MapMan bin assignment (MapMan store resource 532)

Identifier: 24.2.3.4.2
Parent bin: Solute transport > carrier-mediated transport > APC superfamily > AAAP family

Genes assigned to this bin (10):
AT1G47670 AT1G48640 AT1G61270 AT1G71680 AT1G25530 LHT1 LHT2 AT1G67640 LHT7 AT3G01760
